Path2Models BMID000000140639: Glycosylphosphatidylinositol(GPI)-anchor biosynthesis
Organism: Entamoeba dispar (strain ATCC PRA-260 / SAW760)
6 reactions and 12 genes.
The model assigns no subsystems; reactions are grouped by the KEGG pathway of their KEGG reaction, so a group may be only a fragment of its pathway. Arrows are two-way because the pipeline did not curate directions.

reaction | equation | compartment | EC | gene rule | PMID
R05916_c | UDP + MNXM9315 <=> UDP-N-acetyl-alpha-D-glucosamine(2-) + a 1-phosphatidyl-1D-myo-inositol | intracellular | 2.4.1.198 | EDI_128890 or EDI_012600 or EDI_110160 or EDI_187010 or EDI_111430 | -
R05919_c | Dolichyl phosphate + MNXM9293 <=> Dolichyl phosphate D-mannose + MNXM9282 | intracellular | - | EDI_134750 or EDI_229970 | -
MNXR36237_i | Dolichyl phosphate + MNXM9301 <=> Dolichyl phosphate D-mannose + MNXM9300 | intracellular | 2.4.1.- | EDI_046920 | -
R05918_c | CoA + MNXM9282 <=> MNXM7902 + palmitoyl-CoA | intracellular | 2.3.-.- | EDI_329970 | -
MNXR16366_i | H2O + MNXM9315 <=> acetate + MNXM7902 | intracellular | 3.5.1.89 | EDI_239010 | -
MNXR60657_i | sn-glycero-3-phosphoethanolamine zwitterion + MNXM7903 <=> MNXM13348 + 1,2-diacyl-sn-glycerol | intracellular | - | EDI_108880 or EDI_125350 | -